# RNA biosynthesis > organelle machinery > RNA polymerase activities > plastid-encoded RNA polymerase (PEP) complex > core components > core component RpoC2

Organism: Brassica rapa
Source: MapMan bin assignment (PLAZA 5.0)

Genes assigned to this bin (3):
- BraSC140t45588Z
- BraSC151t45695Z
- BraSC58t46405Z

Identifier: 15.6.1.2.1.4
Parent bin: RNA biosynthesis > organelle machinery > RNA polymerase activities > plastid-encoded RNA polymerase (PEP) complex > core components
